Organism: Panicum virgatum
Source: PlantRegMap (part 2 of 4)
Method: promoter motif matches that lie in conserved elements or pass the FunTFBS conservation filter

Targets with a functional binding site (FunTFBS), continued:
Pavir.9KG345000, Pavir.9KG346000, Pavir.9KG348800, Pavir.9KG348900, Pavir.9KG353400, Pavir.9KG353900, Pavir.9KG359200, Pavir.9KG359500, Pavir.9KG360400, Pavir.9KG372400, Pavir.9KG375400, Pavir.9KG387100, Pavir.9KG387800, Pavir.9KG388000, Pavir.9KG391700, Pavir.9KG396000, Pavir.9KG399400, Pavir.9KG400900, Pavir.9KG405500, Pavir.9KG410100, Pavir.9KG410200, Pavir.9KG411500, Pavir.9KG427200, Pavir.9KG427300, Pavir.9KG427400,
Pavir.9KG431900, Pavir.9KG432000, Pavir.9KG433700, Pavir.9KG437400, Pavir.9KG437800, Pavir.9KG443400, Pavir.9KG451000, Pavir.9KG456800, Pavir.9KG462400, Pavir.9KG464000, Pavir.9KG495700, Pavir.9KG496100, Pavir.9KG502800, Pavir.9KG506200, Pavir.9KG507200, Pavir.9KG509000, Pavir.9KG510900, Pavir.9KG519400, Pavir.9KG529100, Pavir.9KG537500, Pavir.9KG540100, Pavir.9KG540500, Pavir.9KG547300, Pavir.9KG549900, Pavir.9KG561700,
Pavir.9KG564800, Pavir.9KG566300, Pavir.9KG567500, Pavir.9KG568700, Pavir.9KG583400, Pavir.9KG586000, Pavir.9KG591000, Pavir.9KG593800, Pavir.9KG593900, Pavir.9KG606900, Pavir.9KG607200, Pavir.9KG608000, Pavir.9KG621800, Pavir.9KG631700, Pavir.9KG633100, Pavir.9KG635500, Pavir.9KG635600, Pavir.9KG635700, Pavir.9KG635800, Pavir.9KG635900, Pavir.9KG636200, Pavir.9KG640800, Pavir.9KG642600, Pavir.9KG644300, Pavir.9KG646800,
Pavir.9KG653500, Pavir.9NG000600, Pavir.9NG011100, Pavir.9NG011200, Pavir.9NG012600, Pavir.9NG013800, Pavir.9NG016500, Pavir.9NG026000, Pavir.9NG027400, Pavir.9NG030400, Pavir.9NG031900, Pavir.9NG034500, Pavir.9NG036000, Pavir.9NG043600, Pavir.9NG047900, Pavir.9NG053700, Pavir.9NG056400, Pavir.9NG064600, Pavir.9NG065500, Pavir.9NG072100, Pavir.9NG099900, Pavir.9NG100100, Pavir.9NG100200, Pavir.9NG101200, Pavir.9NG103900,
Pavir.9NG110300, Pavir.9NG110400, Pavir.9NG111000, Pavir.9NG128000, Pavir.9NG130800, Pavir.9NG136000, Pavir.9NG136100, Pavir.9NG147000, Pavir.9NG152500, Pavir.9NG156000, Pavir.9NG158400, Pavir.9NG162600, Pavir.9NG164800, Pavir.9NG168100, Pavir.9NG169100, Pavir.9NG170500, Pavir.9NG170800, Pavir.9NG171100, Pavir.9NG174500, Pavir.9NG175400, Pavir.9NG181400, Pavir.9NG181500, Pavir.9NG182900, Pavir.9NG185300, Pavir.9NG185400,
Pavir.9NG186000, Pavir.9NG199600, Pavir.9NG204100, Pavir.9NG213400, Pavir.9NG215100, Pavir.9NG225200, Pavir.9NG236100, Pavir.9NG236800, Pavir.9NG238100, Pavir.9NG240400, Pavir.9NG242600, Pavir.9NG251100, Pavir.9NG251200, Pavir.9NG251300, Pavir.9NG251700, Pavir.9NG270400, Pavir.9NG278600, Pavir.9NG279100, Pavir.9NG281100, Pavir.9NG284200, Pavir.9NG288500, Pavir.9NG290500, Pavir.9NG293400, Pavir.9NG294700, Pavir.9NG295300,
Pavir.9NG296300, Pavir.9NG307300, Pavir.9NG309000, Pavir.9NG310900, Pavir.9NG324100, Pavir.9NG340100, Pavir.9NG346600, Pavir.9NG348800, Pavir.9NG359200, Pavir.9NG362400, Pavir.9NG365600, Pavir.9NG366100, Pavir.9NG367600, Pavir.9NG369400, Pavir.9NG384600, Pavir.9NG385100, Pavir.9NG385500, Pavir.9NG390200, Pavir.9NG392200, Pavir.9NG396500, Pavir.9NG397200, Pavir.9NG397400, Pavir.9NG401300, Pavir.9NG402400, Pavir.9NG412100,
Pavir.9NG413300, Pavir.9NG414400, Pavir.9NG415300, Pavir.9NG419900, Pavir.9NG423000, Pavir.9NG429900, Pavir.9NG432300, Pavir.9NG435000, Pavir.9NG447800, Pavir.9NG454100, Pavir.9NG464400, Pavir.9NG468200, Pavir.9NG469000, Pavir.9NG469200, Pavir.9NG469400, Pavir.9NG499600, Pavir.9NG507800, Pavir.9NG527300, Pavir.9NG533500, Pavir.9NG533600, Pavir.9NG533800, Pavir.9NG537600, Pavir.9NG538200, Pavir.9NG539300, Pavir.9NG550800,
Pavir.9NG558000, Pavir.9NG558100, Pavir.9NG560200, Pavir.9NG565900, Pavir.9NG571000, Pavir.9NG571100, Pavir.9NG571200, Pavir.9NG571300, Pavir.9NG571900, Pavir.9NG576900, Pavir.9NG580400, Pavir.9NG583400, Pavir.9NG584500, Pavir.9NG584800, Pavir.9NG592200, Pavir.9NG594700, Pavir.9NG597700, Pavir.9NG598500, Pavir.9NG611500, Pavir.9NG617700, Pavir.9NG618600, Pavir.9NG618700, Pavir.9NG624000, Pavir.9NG636800, Pavir.9NG637300,
Pavir.9NG641500, Pavir.9NG641700, Pavir.9NG641800, Pavir.9NG656300, Pavir.9NG656600, Pavir.9NG663800, Pavir.9NG669700, Pavir.9NG670700, Pavir.9NG670800, Pavir.9NG681600, Pavir.9NG682500, Pavir.9NG689100, Pavir.9NG689700, Pavir.9NG689900, Pavir.9NG690400, Pavir.9NG691900, Pavir.9NG692000, Pavir.9NG712300, Pavir.9NG728000, Pavir.9NG729500, Pavir.9NG736900, Pavir.9NG740000, Pavir.9NG740500, Pavir.9NG750000, Pavir.9NG750100,
Pavir.9NG757900, Pavir.9NG759800, Pavir.9NG761500, Pavir.9NG761600, Pavir.9NG773800, Pavir.9NG778700, Pavir.9NG780700, Pavir.9NG782400, Pavir.9NG783700, Pavir.9NG787700, Pavir.9NG788100, Pavir.9NG796700, Pavir.9NG800900, Pavir.9NG808000, Pavir.9NG813400, Pavir.9NG818500, Pavir.9NG822100, Pavir.9NG828600, Pavir.9NG832000, Pavir.9NG832800, Pavir.9NG833900, Pavir.9NG835000, Pavir.J011800, Pavir.J020200, Pavir.J022400,
Pavir.J026800, Pavir.J043100, Pavir.J055700, Pavir.J062700, Pavir.J063700, Pavir.J072600, Pavir.J087300, Pavir.J090700, Pavir.J096800, Pavir.J105100, Pavir.J116100, Pavir.J121300, Pavir.J159200, Pavir.J168000, Pavir.J170000, Pavir.J203300, Pavir.J205000, Pavir.J213600, Pavir.J217100, Pavir.J229800, Pavir.J244600, Pavir.J245500, Pavir.J266800, Pavir.J284100, Pavir.J284400,
Pavir.J287800, Pavir.J289300, Pavir.J298100, Pavir.J305500, Pavir.J306400, Pavir.J311200, Pavir.J316000, Pavir.J317300, Pavir.J331000, Pavir.J332800, Pavir.J337600, Pavir.J337800, Pavir.J338700, Pavir.J341800, Pavir.J344900, Pavir.J347200, Pavir.J350500, Pavir.J353500, Pavir.J354000, Pavir.J356500, Pavir.J365500, Pavir.J367700, Pavir.J373400, Pavir.J374100, Pavir.J395200,
Pavir.J397600, Pavir.J401700, Pavir.J401800, Pavir.J402700, Pavir.J403000, Pavir.J403300, Pavir.J409900, Pavir.J423100, Pavir.J449100, Pavir.J451800, Pavir.J458900, Pavir.J459400, Pavir.J460800, Pavir.J461400, Pavir.J461500, Pavir.J470800, Pavir.J477900, Pavir.J492600, Pavir.J495600, Pavir.J496900, Pavir.J500900, Pavir.J504400, Pavir.J504500, Pavir.J516200, Pavir.J517600,
Pavir.J518900, Pavir.J519500, Pavir.J525800, Pavir.J530000, Pavir.J535600, Pavir.J540700, Pavir.J548000, Pavir.J549800, Pavir.J553800, Pavir.J557000, Pavir.J570500, Pavir.J575200, Pavir.J581200, Pavir.J599400, Pavir.J612200, Pavir.J617700, Pavir.J662600, Pavir.J674100, Pavir.J676500, Pavir.J689800, Pavir.J690900, Pavir.J703700, Pavir.J725500, Pavir.J757800, Pavir.J763100,
Pavir.J775900, Pavir.J780500

Targets with a motif in a conserved element (4793):
Pavir.1KG001600, Pavir.1KG001700, Pavir.1KG002700, Pavir.1KG002800, Pavir.1KG003000, Pavir.1KG012600, Pavir.1KG012800, Pavir.1KG014500, Pavir.1KG019800, Pavir.1KG020700, Pavir.1KG021400, Pavir.1KG024100, Pavir.1KG026600, Pavir.1KG027100, Pavir.1KG027600, Pavir.1KG029500, Pavir.1KG030800, Pavir.1KG032100, Pavir.1KG032200, Pavir.1KG034100, Pavir.1KG034700, Pavir.1KG035000, Pavir.1KG035300, Pavir.1KG036200, Pavir.1KG037300,
Pavir.1KG039100, Pavir.1KG040000, Pavir.1KG040700, Pavir.1KG041300, Pavir.1KG041500, Pavir.1KG043000, Pavir.1KG045700, Pavir.1KG048200, Pavir.1KG050800, Pavir.1KG055000, Pavir.1KG055100, Pavir.1KG058000, Pavir.1KG069400, Pavir.1KG069600, Pavir.1KG072000, Pavir.1KG072700, Pavir.1KG072800, Pavir.1KG075500, Pavir.1KG076100, Pavir.1KG078700, Pavir.1KG081100, Pavir.1KG090700, Pavir.1KG091500, Pavir.1KG094100, Pavir.1KG094900,
Pavir.1KG098300, Pavir.1KG099600, Pavir.1KG103500, Pavir.1KG103600, Pavir.1KG103700, Pavir.1KG109500, Pavir.1KG110000, Pavir.1KG110100, Pavir.1KG117200, Pavir.1KG117300, Pavir.1KG119800, Pavir.1KG120100, Pavir.1KG120200, Pavir.1KG121200, Pavir.1KG122400, Pavir.1KG123400, Pavir.1KG123700, Pavir.1KG124000, Pavir.1KG124800, Pavir.1KG125000, Pavir.1KG136400, Pavir.1KG138500, Pavir.1KG145600, Pavir.1KG151200, Pavir.1KG154000,
Pavir.1KG154100, Pavir.1KG159800, Pavir.1KG173700, Pavir.1KG174000, Pavir.1KG175300, Pavir.1KG176000, Pavir.1KG176100, Pavir.1KG178300, Pavir.1KG178400, Pavir.1KG181200, Pavir.1KG184800, Pavir.1KG186100, Pavir.1KG186200, Pavir.1KG186700, Pavir.1KG189800, Pavir.1KG200400, Pavir.1KG209900, Pavir.1KG218300, Pavir.1KG220400, Pavir.1KG226700, Pavir.1KG228800, Pavir.1KG230500, Pavir.1KG235900, Pavir.1KG237100, Pavir.1KG238000,
Pavir.1KG241000, Pavir.1KG252900, Pavir.1KG257000, Pavir.1KG264100, Pavir.1KG265100, Pavir.1KG266900, Pavir.1KG269300, Pavir.1KG280500, Pavir.1KG281000, Pavir.1KG281100, Pavir.1KG283400, Pavir.1KG284600, Pavir.1KG289600, Pavir.1KG290300, Pavir.1KG292000, Pavir.1KG292200, Pavir.1KG294300, Pavir.1KG295700, Pavir.1KG296900, Pavir.1KG305400, Pavir.1KG309600, Pavir.1KG309700, Pavir.1KG313400, Pavir.1KG313700, Pavir.1KG313800,
Pavir.1KG314000, Pavir.1KG314600, Pavir.1KG317800, Pavir.1KG322900, Pavir.1KG324000, Pavir.1KG327300, Pavir.1KG329300, Pavir.1KG333800, Pavir.1KG335100, Pavir.1KG335700, Pavir.1KG340100, Pavir.1KG343500, Pavir.1KG355200, Pavir.1KG359300, Pavir.1KG360200, Pavir.1KG360300, Pavir.1KG360600, Pavir.1KG363100, Pavir.1KG368100, Pavir.1KG370300, Pavir.1KG370600, Pavir.1KG376200, Pavir.1KG377500, Pavir.1KG383100, Pavir.1KG383900,
Pavir.1KG386400, Pavir.1KG387200, Pavir.1KG394000, Pavir.1KG394700, Pavir.1KG394900, Pavir.1KG397100, Pavir.1KG398100, Pavir.1KG401500, Pavir.1KG402000, Pavir.1KG402400, Pavir.1KG402900, Pavir.1KG411100, Pavir.1KG411800, Pavir.1KG412700, Pavir.1KG412800, Pavir.1KG416100, Pavir.1KG418700, Pavir.1KG427200, Pavir.1KG428200, Pavir.1KG428300, Pavir.1KG431600, Pavir.1KG432800, Pavir.1KG433900, Pavir.1KG437100, Pavir.1KG445800,
Pavir.1KG447500, Pavir.1KG447600, Pavir.1KG448000, Pavir.1KG449500, Pavir.1KG450100, Pavir.1KG450300, Pavir.1KG451500, Pavir.1KG453300, Pavir.1KG453400, Pavir.1KG454800, Pavir.1KG455000, Pavir.1KG455500, Pavir.1KG456500, Pavir.1KG456800, Pavir.1KG465500, Pavir.1KG466100, Pavir.1KG466200, Pavir.1KG468000, Pavir.1KG469200, Pavir.1KG470100, Pavir.1KG472300, Pavir.1KG474200, Pavir.1KG474400, Pavir.1KG476000, Pavir.1KG476500,
Pavir.1KG479700, Pavir.1KG481000, Pavir.1KG486700, Pavir.1KG487700, Pavir.1KG487800, Pavir.1KG489500, Pavir.1KG490100, Pavir.1KG493800, Pavir.1KG496800, Pavir.1KG497400, Pavir.1KG498400, Pavir.1KG499800, Pavir.1KG504700, Pavir.1KG505600, Pavir.1KG505900, Pavir.1KG511100, Pavir.1KG513200, Pavir.1KG513900, Pavir.1KG515400, Pavir.1KG515500, Pavir.1KG516600, Pavir.1KG526700, Pavir.1KG529100, Pavir.1KG532200, Pavir.1KG534300,
Pavir.1KG536200, Pavir.1KG536800, Pavir.1KG540700, Pavir.1KG541300, Pavir.1KG541400, Pavir.1KG541600, Pavir.1KG545100, Pavir.1KG546200, Pavir.1KG548200, Pavir.1KG550500, Pavir.1KG551800, Pavir.1KG552200, Pavir.1KG555000, Pavir.1KG556500, Pavir.1KG556700, Pavir.1KG557200, Pavir.1KG557300, Pavir.1NG000700, Pavir.1NG002400, Pavir.1NG003500, Pavir.1NG003800, Pavir.1NG004400, Pavir.1NG005800, Pavir.1NG006700, Pavir.1NG008600,
Pavir.1NG010200, Pavir.1NG012200, Pavir.1NG014000, Pavir.1NG017600, Pavir.1NG019200, Pavir.1NG021300, Pavir.1NG024700, Pavir.1NG025600, Pavir.1NG026300, Pavir.1NG026400, Pavir.1NG027200, Pavir.1NG030900, Pavir.1NG033900, Pavir.1NG040100, Pavir.1NG040500, Pavir.1NG043200, Pavir.1NG044000, Pavir.1NG045500, Pavir.1NG046300, Pavir.1NG047500, Pavir.1NG047600, Pavir.1NG048000, Pavir.1NG054800, Pavir.1NG054900, Pavir.1NG057900,
Pavir.1NG058000, Pavir.1NG060000, Pavir.1NG062100, Pavir.1NG062200, Pavir.1NG062300, Pavir.1NG063100, Pavir.1NG064500, Pavir.1NG064800, Pavir.1NG065700, Pavir.1NG073000, Pavir.1NG074000, Pavir.1NG078300, Pavir.1NG080100, Pavir.1NG080200, Pavir.1NG080500, Pavir.1NG085300, Pavir.1NG089300, Pavir.1NG090500, Pavir.1NG093800, Pavir.1NG094300, Pavir.1NG095700, Pavir.1NG096600, Pavir.1NG104500, Pavir.1NG106000, Pavir.1NG106300,
Pavir.1NG108500, Pavir.1NG108600, Pavir.1NG111900, Pavir.1NG112000, Pavir.1NG112100, Pavir.1NG115600, Pavir.1NG116100, Pavir.1NG116500, Pavir.1NG118800, Pavir.1NG121500, Pavir.1NG121600, Pavir.1NG130300, Pavir.1NG131600, Pavir.1NG133200, Pavir.1NG139600, Pavir.1NG140900, Pavir.1NG147100, Pavir.1NG156500, Pavir.1NG168800, Pavir.1NG178200, Pavir.1NG178300, Pavir.1NG179100, Pavir.1NG181600, Pavir.1NG187700, Pavir.1NG211500,
Pavir.1NG215400, Pavir.1NG217800, Pavir.1NG218100, Pavir.1NG220100, Pavir.1NG221700, Pavir.1NG222900, Pavir.1NG225500, Pavir.1NG230000, Pavir.1NG238300, Pavir.1NG238700, Pavir.1NG238800, Pavir.1NG240100, Pavir.1NG241500, Pavir.1NG241900, Pavir.1NG243700, Pavir.1NG245300, Pavir.1NG251800, Pavir.1NG258600, Pavir.1NG259500, Pavir.1NG260300, Pavir.1NG260400, Pavir.1NG260900, Pavir.1NG261600, Pavir.1NG262700, Pavir.1NG263100,
Pavir.1NG263300, Pavir.1NG263700, Pavir.1NG264100, Pavir.1NG276100, Pavir.1NG276700, Pavir.1NG279200, Pavir.1NG281200, Pavir.1NG285700, Pavir.1NG286700, Pavir.1NG287800, Pavir.1NG288000, Pavir.1NG289900, Pavir.1NG293500, Pavir.1NG293800, Pavir.1NG299100, Pavir.1NG301200, Pavir.1NG302600, Pavir.1NG303800, Pavir.1NG304900, Pavir.1NG307700, Pavir.1NG311400, Pavir.1NG319700, Pavir.1NG323400, Pavir.1NG324400, Pavir.1NG329100,
Pavir.1NG330100, Pavir.1NG341200, Pavir.1NG342900, Pavir.1NG343100, Pavir.1NG345700, Pavir.1NG350200, Pavir.1NG352400, Pavir.1NG354600, Pavir.1NG355900, Pavir.1NG356600, Pavir.1NG366700, Pavir.1NG371100, Pavir.1NG374300, Pavir.1NG377600, Pavir.1NG377900, Pavir.1NG379200, Pavir.1NG380600, Pavir.1NG381300, Pavir.1NG381500, Pavir.1NG381800, Pavir.1NG382400, Pavir.1NG382900, Pavir.1NG383100, Pavir.1NG385400, Pavir.1NG386700,
Pavir.1NG387400, Pavir.1NG388000, Pavir.1NG390800, Pavir.1NG391900, Pavir.1NG393700, Pavir.1NG394000, Pavir.1NG397900, Pavir.1NG404400, Pavir.1NG404700, Pavir.1NG404800, Pavir.1NG404900, Pavir.1NG408000, Pavir.1NG408600, Pavir.1NG409100, Pavir.1NG411300, Pavir.1NG412100, Pavir.1NG413000, Pavir.1NG414400, Pavir.1NG415300, Pavir.1NG419500, Pavir.1NG421500, Pavir.1NG421900, Pavir.1NG422500, Pavir.1NG422600, Pavir.1NG423000,
Pavir.1NG424600, Pavir.1NG424700, Pavir.1NG424900, Pavir.1NG425300, Pavir.1NG426400, Pavir.1NG427800, Pavir.1NG439700, Pavir.1NG444900, Pavir.1NG446600, Pavir.1NG446800, Pavir.1NG448200, Pavir.1NG449100, Pavir.1NG449200, Pavir.1NG451300, Pavir.1NG453200, Pavir.1NG455000, Pavir.1NG456100, Pavir.1NG457500, Pavir.1NG457700, Pavir.1NG457900, Pavir.1NG458100, Pavir.1NG458200, Pavir.1NG460000, Pavir.1NG460600, Pavir.1NG461000,
Pavir.1NG463600, Pavir.1NG465400, Pavir.1NG466300, Pavir.1NG467100, Pavir.1NG468000, Pavir.1NG469000, Pavir.1NG472800, Pavir.1NG473400, Pavir.1NG473900, Pavir.1NG475000, Pavir.1NG476300, Pavir.1NG477000, Pavir.1NG479100, Pavir.1NG486100, Pavir.1NG487000, Pavir.1NG487100, Pavir.1NG494500, Pavir.1NG500300, Pavir.1NG504800, Pavir.1NG509100, Pavir.1NG509500, Pavir.1NG509700, Pavir.1NG512200, Pavir.1NG513700, Pavir.1NG516000,
Pavir.1NG516600, Pavir.1NG516800, Pavir.1NG520100, Pavir.1NG520200, Pavir.1NG523300, Pavir.1NG525200, Pavir.1NG530200, Pavir.1NG535300, Pavir.1NG536800, Pavir.1NG538000, Pavir.1NG541500, Pavir.1NG544000, Pavir.1NG544200, Pavir.1NG544700, Pavir.1NG545500, Pavir.1NG547600, Pavir.1NG550000, Pavir.1NG553300, Pavir.1NG556600, Pavir.1NG558900, Pavir.1NG559800, Pavir.1NG559900, Pavir.1NG560300, Pavir.1NG561400, Pavir.1NG561600,
Pavir.1NG565400, Pavir.2KG000700, Pavir.2KG003400, Pavir.2KG008300, Pavir.2KG009900, Pavir.2KG010600, Pavir.2KG011800, Pavir.2KG012900, Pavir.2KG023800, Pavir.2KG035100, Pavir.2KG040800, Pavir.2KG042800, Pavir.2KG047000, Pavir.2KG049900, Pavir.2KG051300, Pavir.2KG055000, Pavir.2KG056300, Pavir.2KG063300, Pavir.2KG063400, Pavir.2KG063900, Pavir.2KG065100, Pavir.2KG066400, Pavir.2KG068000, Pavir.2KG068500, Pavir.2KG069300,
Pavir.2KG071100, Pavir.2KG071200, Pavir.2KG071900, Pavir.2KG073100, Pavir.2KG074600, Pavir.2KG079300, Pavir.2KG083900, Pavir.2KG085700, Pavir.2KG087200, Pavir.2KG087800, Pavir.2KG091700, Pavir.2KG094600, Pavir.2KG100900, Pavir.2KG101200, Pavir.2KG101800, Pavir.2KG106800, Pavir.2KG107000, Pavir.2KG109000, Pavir.2KG114300, Pavir.2KG115000, Pavir.2KG117800, Pavir.2KG118800, Pavir.2KG121100, Pavir.2KG121200, Pavir.2KG126000,
Pavir.2KG127100, Pavir.2KG135100, Pavir.2KG135400, Pavir.2KG136000, Pavir.2KG137000, Pavir.2KG139200, Pavir.2KG139900, Pavir.2KG140700, Pavir.2KG143400, Pavir.2KG148400, Pavir.2KG151600, Pavir.2KG152400, Pavir.2KG155700, Pavir.2KG156800, Pavir.2KG160500, Pavir.2KG160600, Pavir.2KG162300, Pavir.2KG167500, Pavir.2KG168600, Pavir.2KG176500, Pavir.2KG192300, Pavir.2KG192400, Pavir.2KG193400, Pavir.2KG201000, Pavir.2KG203400,
Pavir.2KG208000, Pavir.2KG211200, Pavir.2KG212400, Pavir.2KG219400, Pavir.2KG220600, Pavir.2KG222400, Pavir.2KG226200, Pavir.2KG226400, Pavir.2KG227600, Pavir.2KG230000, Pavir.2KG231400, Pavir.2KG237700, Pavir.2KG243400, Pavir.2KG247300, Pavir.2KG247600, Pavir.2KG248800, Pavir.2KG249500, Pavir.2KG250100, Pavir.2KG254400, Pavir.2KG257200, Pavir.2KG260900, Pavir.2KG263200, Pavir.2KG267900, Pavir.2KG269700, Pavir.2KG270500,
Pavir.2KG276900, Pavir.2KG277200, Pavir.2KG278900, Pavir.2KG279300, Pavir.2KG279900, Pavir.2KG280900, Pavir.2KG281800, Pavir.2KG286800, Pavir.2KG297200, Pavir.2KG303900, Pavir.2KG304600, Pavir.2KG306300, Pavir.2KG309400, Pavir.2KG311500, Pavir.2KG317000, Pavir.2KG317800, Pavir.2KG320900, Pavir.2KG327800, Pavir.2KG331800, Pavir.2KG335000, Pavir.2KG337000, Pavir.2KG337100, Pavir.2KG337500, Pavir.2KG340300, Pavir.2KG345200,
Pavir.2KG347400, Pavir.2KG350000, Pavir.2KG350700, Pavir.2KG354100, Pavir.2KG356600, Pavir.2KG356900, Pavir.2KG357000, Pavir.2KG357100, Pavir.2KG361700, Pavir.2KG363300, Pavir.2KG364900, Pavir.2KG365300, Pavir.2KG376800, Pavir.2KG377000, Pavir.2KG379500, Pavir.2KG379900, Pavir.2KG380700, Pavir.2KG381500, Pavir.2KG381800, Pavir.2KG382900, Pavir.2KG383300, Pavir.2KG384600, Pavir.2KG386500, Pavir.2KG386600, Pavir.2KG386700,
Pavir.2KG386800, Pavir.2KG389200, Pavir.2KG390900, Pavir.2KG391600, Pavir.2KG391800, Pavir.2KG393900, Pavir.2KG394600, Pavir.2KG399600, Pavir.2KG402800, Pavir.2KG405300, Pavir.2KG408600, Pavir.2KG408700, Pavir.2KG410200, Pavir.2KG412100, Pavir.2KG415900, Pavir.2KG420300, Pavir.2KG421800, Pavir.2KG423800, Pavir.2KG425200, Pavir.2KG431700, Pavir.2KG434100, Pavir.2KG434600, Pavir.2KG437300, Pavir.2KG437400, Pavir.2KG440500,
Pavir.2KG441800, Pavir.2KG441900, Pavir.2KG442200, Pavir.2KG443400, Pavir.2KG445400, Pavir.2KG448200, Pavir.2KG450300, Pavir.2KG451800, Pavir.2KG454800, Pavir.2KG455400, Pavir.2KG455700, Pavir.2KG456200, Pavir.2KG456300, Pavir.2KG456500, Pavir.2KG457600, Pavir.2KG460600, Pavir.2KG463500, Pavir.2KG472400, Pavir.2KG475100, Pavir.2KG475600, Pavir.2KG476300, Pavir.2KG481900, Pavir.2KG485700, Pavir.2KG486900, Pavir.2KG489500,
Pavir.2KG489800, Pavir.2KG491100, Pavir.2KG491300, Pavir.2KG494400, Pavir.2KG494500, Pavir.2KG495000, Pavir.2KG497700, Pavir.2KG498500, Pavir.2KG498600, Pavir.2KG498700, Pavir.2KG501000, Pavir.2KG502100, Pavir.2KG505300, Pavir.2KG506500, Pavir.2KG506700, Pavir.2KG507600, Pavir.2KG508300, Pavir.2KG510000, Pavir.2KG511600, Pavir.2KG512000, Pavir.2KG513000, Pavir.2KG513800, Pavir.2KG514100, Pavir.2KG516700, Pavir.2KG518700,
Pavir.2KG518900, Pavir.2KG519000, Pavir.2KG523900, Pavir.2KG524800, Pavir.2KG524900, Pavir.2KG525000, Pavir.2KG526100, Pavir.2KG526200, Pavir.2KG530200, Pavir.2KG530500, Pavir.2KG530600, Pavir.2KG532300, Pavir.2KG534100, Pavir.2KG534600, Pavir.2KG534700, Pavir.2KG534800, Pavir.2KG535700, Pavir.2KG537200, Pavir.2KG542400, Pavir.2KG543400, Pavir.2KG544000, Pavir.2KG544100, Pavir.2KG549400, Pavir.2KG557100, Pavir.2KG559800,
Pavir.2KG563300, Pavir.2KG566100, Pavir.2KG566600, Pavir.2KG566700, Pavir.2KG567500, Pavir.2KG570100, Pavir.2KG572100, Pavir.2KG574900, Pavir.2KG575000, Pavir.2KG575100, Pavir.2KG575200, Pavir.2KG576400, Pavir.2KG576700, Pavir.2KG577100, Pavir.2KG578600, Pavir.2KG578900, Pavir.2KG579000, Pavir.2KG580000, Pavir.2KG585900, Pavir.2KG587600, Pavir.2NG008800, Pavir.2NG013200, Pavir.2NG026900, Pavir.2NG031800, Pavir.2NG033100,
Pavir.2NG034100, Pavir.2NG037000, Pavir.2NG041500, Pavir.2NG046100, Pavir.2NG047100, Pavir.2NG049000, Pavir.2NG054200, Pavir.2NG054800, Pavir.2NG059800, Pavir.2NG060000, Pavir.2NG061200, Pavir.2NG062300, Pavir.2NG062500, Pavir.2NG062800, Pavir.2NG065800, Pavir.2NG075000, Pavir.2NG076000, Pavir.2NG076200, Pavir.2NG076300, Pavir.2NG077300, Pavir.2NG077600, Pavir.2NG078800, Pavir.2NG080500, Pavir.2NG080600, Pavir.2NG081400,
Pavir.2NG087900, Pavir.2NG090600, Pavir.2NG093600, Pavir.2NG099000, Pavir.2NG100700, Pavir.2NG102200, Pavir.2NG103700, Pavir.2NG108100, Pavir.2NG112400, Pavir.2NG112700, Pavir.2NG113600, Pavir.2NG119600, Pavir.2NG122300, Pavir.2NG122400, Pavir.2NG124100, Pavir.2NG125500, Pavir.2NG126700, Pavir.2NG132100, Pavir.2NG132300, Pavir.2NG137500, Pavir.2NG142300, Pavir.2NG142600, Pavir.2NG155900, Pavir.2NG159600, Pavir.2NG159700,
Pavir.2NG161300, Pavir.2NG163400, Pavir.2NG164600, Pavir.2NG165300, Pavir.2NG168100, Pavir.2NG168500, Pavir.2NG170200, Pavir.2NG176600, Pavir.2NG178500, Pavir.2NG181500, Pavir.2NG182100, Pavir.2NG182200, Pavir.2NG183600, Pavir.2NG189100, Pavir.2NG197400, Pavir.2NG198200, Pavir.2NG199400, Pavir.2NG199500, Pavir.2NG200300, Pavir.2NG200400, Pavir.2NG200800, Pavir.2NG202900, Pavir.2NG207400, Pavir.2NG210400, Pavir.2NG210600,
Pavir.2NG211200, Pavir.2NG211300, Pavir.2NG215200, Pavir.2NG221100, Pavir.2NG237000, Pavir.2NG239200, Pavir.2NG240100, Pavir.2NG240200, Pavir.2NG242800, Pavir.2NG244100, Pavir.2NG248000, Pavir.2NG248500, Pavir.2NG253300, Pavir.2NG254500, Pavir.2NG255900, Pavir.2NG259200, Pavir.2NG262900, Pavir.2NG264200, Pavir.2NG264600, Pavir.2NG264800, Pavir.2NG265900, Pavir.2NG276600, Pavir.2NG276800, Pavir.2NG278300, Pavir.2NG283700,
Pavir.2NG284000, Pavir.2NG284100, Pavir.2NG285000, Pavir.2NG285800, Pavir.2NG286600, Pavir.2NG287100, Pavir.2NG287200, Pavir.2NG289800, Pavir.2NG290800, Pavir.2NG292200, Pavir.2NG293200, Pavir.2NG294200, Pavir.2NG295100, Pavir.2NG296200, Pavir.2NG298100, Pavir.2NG304700, Pavir.2NG307300, Pavir.2NG315800, Pavir.2NG318100, Pavir.2NG319100, Pavir.2NG321800, Pavir.2NG321900, Pavir.2NG327300, Pavir.2NG332100, Pavir.2NG333800,
Pavir.2NG338900, Pavir.2NG339600, Pavir.2NG342100, Pavir.2NG345000, Pavir.2NG346700, Pavir.2NG348200, Pavir.2NG352700, Pavir.2NG354400, Pavir.2NG356600, Pavir.2NG359900, Pavir.2NG360900, Pavir.2NG363600, Pavir.2NG367500, Pavir.2NG369000, Pavir.2NG370900, Pavir.2NG373500, Pavir.2NG375600, Pavir.2NG375900, Pavir.2NG378500, Pavir.2NG387400, Pavir.2NG389000, Pavir.2NG391300, Pavir.2NG391700, Pavir.2NG391800, Pavir.2NG392100,
Pavir.2NG392500, Pavir.2NG393800, Pavir.2NG395800, Pavir.2NG395900, Pavir.2NG399600, Pavir.2NG400100, Pavir.2NG405400, Pavir.2NG408800, Pavir.2NG410000, Pavir.2NG411800, Pavir.2NG412700, Pavir.2NG414600, Pavir.2NG417900, Pavir.2NG418000, Pavir.2NG419900, Pavir.2NG421300, Pavir.2NG421900, Pavir.2NG422000, Pavir.2NG426100, Pavir.2NG426800, Pavir.2NG428500, Pavir.2NG429400, Pavir.2NG429700, Pavir.2NG429800, Pavir.2NG431800,
Pavir.2NG431900, Pavir.2NG434200, Pavir.2NG436500, Pavir.2NG442900, Pavir.2NG443800, Pavir.2NG444100, Pavir.2NG444700, Pavir.2NG444800, Pavir.2NG445400, Pavir.2NG447000, Pavir.2NG447600, Pavir.2NG448500, Pavir.2NG449200, Pavir.2NG451200, Pavir.2NG455800, Pavir.2NG456400, Pavir.2NG457300, Pavir.2NG457900, Pavir.2NG459600, Pavir.2NG461500, Pavir.2NG461600, Pavir.2NG462400, Pavir.2NG463000, Pavir.2NG463300, Pavir.2NG467000,
Pavir.2NG475500, Pavir.2NG477600, Pavir.2NG482000, Pavir.2NG482300, Pavir.2NG482500, Pavir.2NG483800, Pavir.2NG483900, Pavir.2NG485700, Pavir.2NG488100, Pavir.2NG489400, Pavir.2NG489600, Pavir.2NG490400, Pavir.2NG492000, Pavir.2NG493200, Pavir.2NG494900, Pavir.2NG499000, Pavir.2NG500600, Pavir.2NG503000, Pavir.2NG504600, Pavir.2NG504800, Pavir.2NG505900, Pavir.2NG507900, Pavir.2NG509800, Pavir.2NG511100, Pavir.2NG511400,
Pavir.2NG512000, Pavir.2NG512200, Pavir.2NG512900, Pavir.2NG518500, Pavir.2NG520500, Pavir.2NG520600, Pavir.2NG521100, Pavir.2NG523300, Pavir.2NG523700, Pavir.2NG523900, Pavir.2NG533400, Pavir.2NG535900, Pavir.2NG542100, Pavir.2NG542700, Pavir.2NG543000, Pavir.2NG543100, Pavir.2NG543700, Pavir.2NG545100, Pavir.2NG547500, Pavir.2NG548800, Pavir.2NG548900, Pavir.2NG550600, Pavir.2NG551600, Pavir.2NG551900, Pavir.2NG552700,
Pavir.2NG552800, Pavir.2NG554200, Pavir.2NG556100, Pavir.2NG558700, Pavir.2NG561100, Pavir.2NG567800, Pavir.2NG567900, Pavir.2NG569300, Pavir.2NG573600, Pavir.2NG573900, Pavir.2NG575500, Pavir.2NG575900, Pavir.2NG576000, Pavir.2NG578200, Pavir.2NG578300, Pavir.2NG578700, Pavir.2NG582300, Pavir.2NG582500, Pavir.2NG582600, Pavir.2NG583000, Pavir.2NG583700, Pavir.2NG588800, Pavir.2NG588900, Pavir.2NG593100, Pavir.2NG595000,
Pavir.2NG595500, Pavir.2NG596100, Pavir.2NG598500, Pavir.2NG598600, Pavir.2NG601800, Pavir.2NG603500, Pavir.2NG604200, Pavir.2NG605200, Pavir.2NG606700, Pavir.2NG608600, Pavir.2NG611200, Pavir.2NG613400, Pavir.2NG616200, Pavir.2NG617500, Pavir.2NG618800, Pavir.2NG619200, Pavir.2NG619300, Pavir.2NG620800, Pavir.2NG622000, Pavir.2NG622100, Pavir.2NG622200, Pavir.2NG626800, Pavir.2NG627100, Pavir.2NG629600, Pavir.2NG630700,
Pavir.2NG632200, Pavir.2NG632300, Pavir.2NG632800, Pavir.2NG633000, Pavir.2NG634400, Pavir.2NG635700, Pavir.2NG636800, Pavir.2NG638700, Pavir.2NG640400, Pavir.2NG643000, Pavir.2NG643100, Pavir.2NG643700, Pavir.2NG646200, Pavir.2NG647100, Pavir.2NG647200, Pavir.2NG647900, Pavir.3KG001700, Pavir.3KG004700, Pavir.3KG006000, Pavir.3KG013000, Pavir.3KG017200, Pavir.3KG017300, Pavir.3KG019900, Pavir.3KG022300, Pavir.3KG027800,
Pavir.3KG034700, Pavir.3KG035100, Pavir.3KG036800, Pavir.3KG040100, Pavir.3KG045800, Pavir.3KG048600, Pavir.3KG048800, Pavir.3KG049300, Pavir.3KG050100, Pavir.3KG051100, Pavir.3KG051800, Pavir.3KG053200, Pavir.3KG055200, Pavir.3KG055300, Pavir.3KG056600, Pavir.3KG059800, Pavir.3KG060000, Pavir.3KG062600, Pavir.3KG065100, Pavir.3KG066000, Pavir.3KG074100, Pavir.3KG074900, Pavir.3KG077100, Pavir.3KG078300, Pavir.3KG079700,
Pavir.3KG079800, Pavir.3KG080200, Pavir.3KG088700, Pavir.3KG090100, Pavir.3KG090900, Pavir.3KG092000, Pavir.3KG096200, Pavir.3KG100400, Pavir.3KG103500, Pavir.3KG104300, Pavir.3KG105500, Pavir.3KG105600, Pavir.3KG105800, Pavir.3KG110200, Pavir.3KG111100, Pavir.3KG114200, Pavir.3KG117900, Pavir.3KG119400, Pavir.3KG120900, Pavir.3KG122100, Pavir.3KG122200, Pavir.3KG123200, Pavir.3KG124100, Pavir.3KG132000, Pavir.3KG132500,
Pavir.3KG139200, Pavir.3KG139700, Pavir.3KG141700, Pavir.3KG142800, Pavir.3KG144700, Pavir.3KG148200, Pavir.3KG150700, Pavir.3KG154600, Pavir.3KG155600, Pavir.3KG156800, Pavir.3KG157000, Pavir.3KG159900, Pavir.3KG168100, Pavir.3KG168300, Pavir.3KG169400, Pavir.3KG169700, Pavir.3KG171500, Pavir.3KG172200, Pavir.3KG172300, Pavir.3KG172500, Pavir.3KG172700, Pavir.3KG175800, Pavir.3KG177100, Pavir.3KG178900, Pavir.3KG179700,
Pavir.3KG181900, Pavir.3KG182100, Pavir.3KG182300, Pavir.3KG187200, Pavir.3KG189000, Pavir.3KG189800, Pavir.3KG190400, Pavir.3KG192800, Pavir.3KG192900, Pavir.3KG199000, Pavir.3KG207100, Pavir.3KG207900, Pavir.3KG209800, Pavir.3KG211400, Pavir.3KG211700, Pavir.3KG212900, Pavir.3KG213800, Pavir.3KG213900, Pavir.3KG222300, Pavir.3KG225100, Pavir.3KG227700, Pavir.3KG229400, Pavir.3KG242300, Pavir.3KG244100, Pavir.3KG244900,
Pavir.3KG245500, Pavir.3KG252400, Pavir.3KG253000, Pavir.3KG253500, Pavir.3KG255200, Pavir.3KG255800, Pavir.3KG256500, Pavir.3KG256800, Pavir.3KG258000, Pavir.3KG263100, Pavir.3KG265800, Pavir.3KG271100, Pavir.3KG274700, Pavir.3KG274800, Pavir.3KG275500, Pavir.3KG276600, Pavir.3KG279500, Pavir.3KG280700, Pavir.3KG281200, Pavir.3KG283600, Pavir.3KG288700, Pavir.3KG289200, Pavir.3KG289300, Pavir.3KG290500, Pavir.3KG290800,
Pavir.3KG294700, Pavir.3KG294800, Pavir.3KG295900, Pavir.3KG296300, Pavir.3KG296400, Pavir.3KG297400, Pavir.3KG298100, Pavir.3KG299200, Pavir.3KG300900, Pavir.3KG301700, Pavir.3KG301800, Pavir.3KG302300, Pavir.3KG302400, Pavir.3KG307000, Pavir.3KG307100, Pavir.3KG307800, Pavir.3KG307900, Pavir.3KG308400, Pavir.3KG308500, Pavir.3KG309700, Pavir.3KG309800, Pavir.3KG310500, Pavir.3KG311000, Pavir.3KG311500, Pavir.3KG312700,
Pavir.3KG313900, Pavir.3KG317200, Pavir.3KG321100, Pavir.3KG321500, Pavir.3KG322900, Pavir.3KG324000, Pavir.3KG324100, Pavir.3KG330400, Pavir.3KG333700, Pavir.3KG336100, Pavir.3KG338100, Pavir.3KG338200, Pavir.3KG338700, Pavir.3KG339600, Pavir.3KG340100, Pavir.3KG340400, Pavir.3KG340500, Pavir.3KG343200, Pavir.3KG343300, Pavir.3KG347900, Pavir.3KG350100, Pavir.3KG352900, Pavir.3KG356300, Pavir.3KG356600, Pavir.3KG357000,
Pavir.3KG358200, Pavir.3KG361200, Pavir.3KG366200, Pavir.3KG366300, Pavir.3KG366600, Pavir.3KG371500, Pavir.3KG373000, Pavir.3KG373500, Pavir.3KG374200, Pavir.3KG375100, Pavir.3KG375600, Pavir.3KG375700, Pavir.3KG378900, Pavir.3KG379100, Pavir.3KG381100, Pavir.3KG383700, Pavir.3KG385900, Pavir.3KG394000, Pavir.3KG397400, Pavir.3KG397900, Pavir.3KG399700, Pavir.3KG404700, Pavir.3KG405200, Pavir.3KG405900, Pavir.3KG408300,
Pavir.3KG411300, Pavir.3KG422000, Pavir.3KG424900, Pavir.3KG425000, Pavir.3KG430400, Pavir.3KG430800, Pavir.3KG430900, Pavir.3KG431700, Pavir.3KG432300, Pavir.3KG433700, Pavir.3KG435500, Pavir.3KG436400, Pavir.3KG442900, Pavir.3KG443300, Pavir.3KG443400, Pavir.3KG445800, Pavir.3KG446800, Pavir.3KG448300, Pavir.3KG448400, Pavir.3KG449000, Pavir.3KG449100, Pavir.3KG449400, Pavir.3KG452300, Pavir.3KG453000, Pavir.3KG453100,
Pavir.3KG453500, Pavir.3KG456000, Pavir.3KG457200, Pavir.3KG457900, Pavir.3KG458300, Pavir.3KG458600, Pavir.3KG460300, Pavir.3KG462800, Pavir.3KG464800, Pavir.3KG464900, Pavir.3KG468900, Pavir.3KG476400, Pavir.3KG477100, Pavir.3KG477200, Pavir.3KG477800, Pavir.3KG478000, Pavir.3KG478300, Pavir.3KG483000, Pavir.3KG486600, Pavir.3KG487700, Pavir.3KG489700, Pavir.3KG493200, Pavir.3KG496500, Pavir.3KG497500, Pavir.3KG498200

Regulon: Pavir.1KG418500 targets
